Organism: Lentibacter algarum SH36, genome GCF_030159915.1 (Alphaproteobacteria); 7 of 11 orthologous groups of one pathway present.

- Cdd, Cytidine deaminase (COG0295; EC 3.5.4.5): LentiSH36_RS10975 (WP_271437260.1, 149 aa)
- SsnA, Cytosine deaminase (COG0402; EC 3.5.4.1): LentiSH36_RS00215 (WP_089886910.1, 431 aa), LentiSH36_RS08680 (WP_089889777.1, 444 aa), LentiSH36_RS09840 (WP_081946149.1, 452 aa)
- Upp, Uracil phosphoribosyltransferase (COG0035; EC 2.4.2.9): LentiSH36_RS10990 (WP_089891924.1, 210 aa)
- DeoA, Thymidine phosphorylase (COG0213; EC 2.4.2.4): LentiSH36_RS10980 (WP_089891918.1, 435 aa)
- NrdA, Ribonucleotide reductase alpha subunit (COG0209; EC 1.17.4.1): LentiSH36_RS00810 (WP_089887081.1, 762 aa), LentiSH36_RS06885 (WP_089890693.1, 1229 aa)
- Tdk, Thymidine kinase (COG1435; EC 2.7.1.21): LentiSH36_RS10915 (WP_089891881.1, 193 aa)
- URH1, Pyrimidine-specific ribonucleoside hydrolase (COG1957; EC 3.2.2.8): LentiSH36_RS08100 (WP_245724404.1, 311 aa)
Not found in this genome: PyrR (COG2065), Udk (COG0572), NrdB (COG0208), Udp (COG2820)

Pathway or system: Pyrimidine salvage.
